Peroxisomal fatty acid beta-oxidation in Ampelomyces quisqualis

Class: Lipid metabolism. Proteins placed by automatic annotation (unreviewed entries).

Member: acyl-CoA oxidase (EC 1.3.3.6). Genes: BDU57DRAFT_510837 (A0A6A5R7I2)
  a 2,3-saturated acyl-CoA + O2 = a (2E)-enoyl-CoA + H2O2 [RHEA:38959]
